Protein pupylation in Nocardioides lianchengensis

Class: Protein modification. Proteins placed by automatic annotation (unreviewed entries).

Other members. Genes: pafA (SAMN05421872_106301, A0A1G6SXI0)
